Organism: Tripterygium wilfordii
Source: MapMan bin assignment (PLAZA 5.0)

Phase (14):
TWI14G1250, TWI56G0469, TWI79G0490, TWI36G0411, TWI36G1484, TWI60G0241, TWI36G1230, TWI75G0246, TWI60G1257, TWI36G1322, TWI34G0669, TWI81G0007, TWI53G1415, TWI12G0049

Phase (10):
TWI12G0936, TWI12G1397, TWI14G0433, TWI18G0725, TWI31G1267, TWI36G0847, TWI36G1422, TWI59G0361, TWI75G1662, TWI79G1561

MapMan bin: Carbohydrate metabolism > oxidative pentose phosphate pathway
Identifier: 3.9
Parent bin: Carbohydrate metabolism
Child terms with annotated genes: Carbohydrate metabolism > oxidative pentose phosphate pathway > oxidative phase (14); Carbohydrate metabolism > oxidative pentose phosphate pathway > non-oxidative phase (10)
